# One carbon pool by folate - Algirhabdus cladophorae
KEGG pathway acld00670
Organism: Algirhabdus cladophorae (Prokaryotes > Bacteria > Alphaproteobacteria > Algirhabdus)
Genes are placed on KEGG's reference pathway by orthology. The organism may not use every step.
Only part of this genome's gene assignments is listed here.
Class: Metabolism > Metabolism of cofactors and vitamins

[C1-unit interconversion, prokaryotes (module M00140, complete in this genome)]
1) Tetrahydrofolate <=> 5,10-Methylenetetrahydrofolate. 5,10-Methylenetetrahydrofolate + Glycine + H2O <=> Tetrahydrofolate + L-Serine (R00945, EC 2.1.2.1). Catalysed by glycine hydroxymethyltransferase: glyA (ACIRQ6_01900).
2) 5,10-Methylenetetrahydrofolate <=> 5,10-Methenyltetrahydrofolate. 5,10-Methylenetetrahydrofolate + NADP+ <=> 5,10-Methenyltetrahydrofolate + NADPH (R01220, EC 1.5.1.5). Catalysed by methylenetetrahydrofolate dehydrogenase (NADP+) / methenyltetrahydrofolate cyclohydrolase: folD (ACIRQ6_09925), folD (ACIRQ6_13360).
3) 5,10-Methenyltetrahydrofolate <=> 10-Formyltetrahydrofolate. 5,10-Methenyltetrahydrofolate + H2O <=> 10-Formyltetrahydrofolate + H+ (R01655, EC 3.5.4.9). Catalysed by methylenetetrahydrofolate dehydrogenase (NADP+) / methenyltetrahydrofolate cyclohydrolase: folD.
4) 10-Formyltetrahydrofolate <=> Tetrahydrofolate. Tetrahydrofolate + Formate + ATP <=> ADP + Orthophosphate + 10-Formyltetrahydrofolate (R00943, EC 6.3.4.3). Catalysed by formate--tetrahydrofolate ligase: ACIRQ6_09930.

[Betaine biosynthesis, choline => betaine (module M00555, complete in this genome)]
1) Choline => Betaine aldehyde. Choline + Acceptor <=> Betaine aldehyde + Reduced acceptor (R01025, EC 1.1.99.1). Catalysed by choline dehydrogenase: betA (ACIRQ6_12360).
2) Betaine aldehyde => Betaine. Betaine aldehyde + NAD+ + H2O <=> Betaine + NADH + 2 H+ (R02565, EC 1.2.1.8). Catalysed by betaine-aldehyde dehydrogenase: betB (ACIRQ6_12365). Alternatively: Betaine aldehyde + NADP+ + H2O <=> Betaine + NADPH + 2 H+ (R02566, EC 1.2.1.8). Catalysed by betaine-aldehyde dehydrogenase: betB.

[Methionine degradation (module M00035, partly present)]
1) L-Methionine => S-Adenosyl-L-methionine. Orthophosphate + Diphosphate + S-Adenosyl-L-methionine <=> ATP + L-Methionine + H2O (R00177, EC 2.5.1.6). Catalysed by S-adenosylmethionine synthetase: metK (ACIRQ6_12900).
2) S-Adenosyl-L-methionine => S-Adenosyl-L-homocysteine. Reaction R04858.
3) S-Adenosyl-L-homocysteine => L-Homocysteine. S-Adenosyl-L-homocysteine + H2O <=> Adenosine + L-Homocysteine (R00192, EC 3.13.2.1). Catalysed by adenosylhomocysteinase: ahcY (ACIRQ6_16805).
4) L-Serine + L-Homocysteine => L-Cystathionine. Reaction R01290.

[Further reactions]
- N,N-Dimethylglycine => Sarcosine. N,N-Dimethylglycine + Tetrahydrofolate + Electron-transferring flavoprotein <=> Sarcosine + 5,10-Methylenetetrahydrofolate + Reduced electron-transferring flavoprotein (R01565, EC 1.5.8.4). Catalysed by dimethylglycine dehydrogenase: ACIRQ6_07765.
- 5,10-Methylenetetrahydrofolate <=> Tetrahydrofolate. 5,10-Methylenetetrahydrofolate + dUMP + NADPH + H+ <=> Tetrahydrofolate + dTMP + NADP+ (R06613, EC 2.1.1.148). Catalysed by thymidylate synthase (FAD): thyX (ACIRQ6_12115).
- 5,10-Methenyltetrahydrofolate => Tetrahydrofolate. 5'-Phosphoribosylglycinamide + 5,10-Methenyltetrahydrofolate + H2O <=> 5'-Phosphoribosyl-N-formylglycinamide + Tetrahydrofolate (R04326, EC 2.1.2.2). Catalysed by phosphoribosylglycinamide formyltransferase 1: purN (ACIRQ6_07105).
- 10-Formyltetrahydrofolate <=> Tetrahydrofolate. 10-Formyltetrahydrofolate + 5'-Phosphoribosylglycinamide <=> Tetrahydrofolate + 5'-Phosphoribosyl-N-formylglycinamide (R04325, EC 2.1.2.2). Catalysed by phosphoribosylglycinamide formyltransferase 1: purN.
- 10-Formyltetrahydrofolate <=> Tetrahydrofolate. 10-Formyltetrahydrofolate + 1-(5'-Phosphoribosyl)-5-amino-4-imidazolecarboxamide <=> Tetrahydrofolate + 1-(5'-Phosphoribosyl)-5-formamido-4-imidazolecarboxamide (R04560, EC 2.1.2.3). Catalysed by phosphoribosylaminoimidazolecarboxamide formyltransferase / IMP cyclohydrolase: purH (ACIRQ6_00145).

[Other genes on the map]
- lpdA (ACIRQ6_03130): dihydrolipoyl dehydrogenase [K00382; EC 1.8.1.4]
- lpdA (ACIRQ6_05835): dihydrolipoyl dehydrogenase [K00382; EC 1.8.1.4]

[Modules complete in this genome]
- C1-unit interconversion, prokaryotes (M00140)
- Betaine biosynthesis, choline => betaine (M00555)
